7-cyano-7-deazaguanine biosynthesis in Dulcicalothrix desertica PCC 7102

Class: Purine metabolism. Proteins placed by automatic annotation (unreviewed entries).

Member: 6-carboxytetrahydropterin synthase (EC 4.1.2.50). Genes: DSM106972_043500 (A0A433VF97)
  7,8-dihydroneopterin 3'-triphosphate + H2O = 6-carboxy-5,6,7,8-tetrahydropterin + triphosphate + acetaldehyde + 2 H(+) [RHEA:27966]
Member: 7-carboxy-7-deazaguanine synthase (EC 4.3.99.3). Genes: queE (DSM106972_077910, A0A433UZR2)
  6-carboxy-5,6,7,8-tetrahydropterin + H(+) = 7-carboxy-7-carbaguanine + NH4(+) [RHEA:27974]
Member: 7-cyano-7-deazaguanine synthase (EC 6.3.4.20). Genes: queC (DSM106972_031370, A0A433VIJ1)
  7-carboxy-7-carbaguanine + NH4(+) + 2 ATP = 7-cyano-7-carbaguanine + 2 AMP + 2 diphosphate + 2 H(+) [RHEA:27982]
